EMBL GEMs Geodermatophilus taihuensis DSM 45962: Redox Metabolism
Organism: Geodermatophilus taihuensis DSM 45962
4 reactions and 6 genes.
The model file names no subsystems; reactions are grouped by the subsystem or pathway that their identifiers have in BiGG, VMH, KEGG or MetaCyc, so a group may be only a fragment of its pathway.

reaction | equation | compartment | EC | gene rule | PMID
BMNMSHS | Mycothiol (reduced) + Bimane -> 2 H+ + Bimane conjugated mycothiol (mtb) | cytosol | - | - | -
Cys-1D-myo-inositol 2-deoxy-D-glucopyranoside synthase | ATP + L-Cysteine + 1D-myo-inositol 2-deoxy-D-glucopyranoside -> AMP + 2 H+ + Diphosphate + Cys-1D-myo-inositol 2-deoxy-D-glucopyranoside | cytosol | - | WP_091560600.1 | -
Peroxidase (multiple substrates) | Hydrogen peroxide + Methanol -> Formaldehyde + 2 H2O | cytosol | 1.11.1.7 | WP_091553455.1 | -
Aldehyde dehydrogenase  formaldehyde  NAD | Formaldehyde + H2O + NAD+ -> Formate + 2 H+ + NADH | cytosol | 1.2.1.46 | WP_091553972.1 or WP_091554842.1 or WP_091555422.1 or WP_091563458.1 | -

Genes: WP_091553972.1, WP_091554842.1, WP_091555422.1, WP_091563458.1, WP_091560600.1, WP_091553455.1